Alpha-ribazole biosynthesis in Solilutibacter oculi

Class: Nucleoside biosynthesis. Proteins placed by automatic annotation (unreviewed entries).

Sub-pathway: alpha-ribazole from 5,6-dimethylbenzimidazole
Step 1 of 2: nicotinate-nucleotide--dimethylbenzimidazole phosphoribosyltransferase (EC 2.4.2.21). Genes: cobT (DCD74_07955, A0A344J6G4)
  5,6-dimethylbenzimidazole + nicotinate beta-D-ribonucleotide = alpha-ribazole 5'-phosphate + nicotinate + H(+) [RHEA:11196]
